Pyridoxal 5'-phosphate salvage in Mycolicibacterium holsaticum

Class: Cofactor metabolism. Proteins placed by automatic annotation (unreviewed entries).

Sub-pathway: pyridoxal 5'-phosphate from pyridoxine 5'-phosphate
Step 1 of 1: pyridoxal 5'-phosphate synthase (EC 1.4.3.5). Genes: pdxH (BHQ17_21535, A0A1E3R8B9)
  pyridoxine 5'-phosphate + O2 = pyridoxal 5'-phosphate + H2O2 [RHEA:15149]
  pyridoxamine 5'-phosphate + O2 + H2O = pyridoxal 5'-phosphate + H2O2 + NH4(+) [RHEA:15817]
